2583377.4 (emmamglass/ProbioticsAndWomensHealth), a genome-scale metabolic model of Saccharibacillus brassicae: subsystems with one or two reactions
The model file names no subsystems; reactions are grouped by the subsystem or pathway that their identifiers have in BiGG, VMH, KEGG or MetaCyc, so a group may be only a fragment of its pathway.
Gene identifiers with a prefix, such as now:GBF35_11770, appear to be sequence matches in KEGG and can belong to other species.

Cyanoamino acid metabolism
1. (R)-Prunasin beta-D-glucohydrolase (rxn15343_c), EC 3.2.1.118
   H2O + (R)-Prunasin <-> Mandelonitrile + ALPHA-D-GLUCOSE  (cytosol)
   Genes: now:GBF35_11770 or saca:FFV09_07225 or saca:FFV09_15375 or saca:FFV09_02190 or saca:FFV09_19170 or pfla:Pflav_048140 or saca:FFV09_04555 or saca:FFV09_17155 or mfol:DXT68_14260 or noa:BKM31_32915 or saca:FFV09_09975 or lpk:LACPI_0678 or saca:FFV09_11560 or saca:FFV09_10965
2. amygdalin beta-glucosidase (rxn15387_c), EC 3.2.1.117
   (R)-Prunasin + ALPHA-D-GLUCOSE <-> (R)-Amygdalin + H2O  (cytosol)
   Genes: now:GBF35_11770 or saca:FFV09_07225 or saca:FFV09_15375 or saca:FFV09_02190 or saca:FFV09_19170 or pfla:Pflav_048140 or saca:FFV09_04555 or saca:FFV09_17155 or mfol:DXT68_14260 or noa:BKM31_32915 or saca:FFV09_09975 or lpk:LACPI_0678 or saca:FFV09_11560 or saca:FFV09_10965

Dioxin degradation
1. Salicylate Nadh Oxygen Oxidoreductase 1 Hydroxylating Decarboxylating (rxn31404_c), EC 1.14.13.1
   SALC + NADH + O2 + 2 H+ -> Catechol + H2O + NAD + CO2  (cytosol)
   Genes: brk:CWS35_29935

Polycyclic aromatic hydrocarbon degradation
1. rxn03921 (rxn03921_c), EC 1.2.1.-
   1-Hydroxy-2-naphthaldehyde + H2O + NAD <-> NADH + 2 H+ + 1-Hydroxy-2-naphthoate  (cytosol)
   Genes: mgi:Mflv_0569
2. 1-Hydroxy-2-Naphthoate,Nadh:Oxygen Oxidoreductase (2-Hydroxylating, Decarboxylating) (rxn03906_c), EC 1.14.13.1, 1.14.13.135
   1-Hydroxy-2-naphthoate + NADH + O2 + 2 H+ -> 1,2-Naphthalenediol + H2O + NAD + CO2  (cytosol)
   Genes: brk:CWS35_29935

lactose degradation II
1. 3-Ketolactose Hydrolase (rxn38162_c), EC 3.2.1.23
   3-Ketolactose + H2O <-> 3-Keto-beta-D-galactose + beta-D-Glucose  (cytosol)
   Genes: saca:FFV09_20810 or tth:TT_P0220 or cohn:KCTCHS21_23400 or agf:ET445_00430 or lrs:PX52LOC_03356 or pms:KNP414_06207 or fmg:HYN48_03960 or fgg:FSB75_17425 or alus:STSP2_02529 or grc:GI584_08315 or marf:CJ739_723 or kpnk:BN49_2708 or ttj:TTHB032 or lacs:H4075_15315 or saca:FFV09_20665

Taurine and hypotaurine metabolism
1. Acetate Kinase (Ec:2.7.2.1) (rxn34299_c), EC 2.7.2.15
   Acetate + ATP <-> Acetylphosphate + ADP  (cytosol)
   Genes: saca:FFV09_00550
2. Acetyl-Coa:Phosphate Acetyltransferase (rxn34298_c), EC 2.3.1.8
   Phosphate + Acetyl-CoA <-> CoA + Acetylphosphate  (cytosol)
   Genes: saca:FFV09_19925

Biosynthesis of unsaturated fatty acids
1. rxn07573 (rxn07573_c), EC 1.1.1.-
   3-Oxostearoyl-CoA + NADPH + H+ <-> 3-Hydroxystearoyl-CoA + NADP  (cytosol)
   Genes: saca:FFV09_08860 or hmn:HM131_20450 or dti:Desti_0759 or abaw:D5400_07960 or spoa:EQM13_17665 or lfa:LFA_3654 or pms:KNP414_07887 or dwd:DSCW_59070 or eda:GWR55_12710 or pnl:PNK_2381 or saca:FFV09_23525 or saca:FFV09_19380 or saca:FFV09_19870 or coh:EAV92_18340 or tmai:FVE67_06525 or pala:CO695_12740

Aminoacyl-tRNA biosynthesis
1. Glu-Trna(Gln):L-Glutamine Amido-Ligase(Adp-Forming) (rxn10534_c), EC 6.3.5.7
   Glu-tRNA(Gln) + H2O + ATP + L-Glutamine <-> Gln-tRNA(Gln) + ADP + Phosphate + L-Glutamate + H+  (cytosol)
   Genes: saca:FFV09_06965 or pya:PYCH_11570 or saca:FFV09_06960 or saca:FFV09_06955 or ert:EUR_22340
2. Asp-tRNA(Asn):L-glutamine amido-ligase (ADP-forming) (rxn11595_c), EC 6.3.5.6
   Asn-tRNA(Asn) + ADP + Phosphate + L-Glutamate + 2 H+ <-> Asp-tRNA(Asn) + H2O + ATP + L-Glutamine  (cytosol)
   Genes: saca:FFV09_06965 or saca:FFV09_06960 or saca:FFV09_06955 or ert:EUR_22340

Toluene degradation
1. Dienelactone Hydrolase (rxn16084_c), EC 3.1.1.45
   2-Chloro-5-methyl-cis-dienelactone + H2O <-> 2-Chloro-5-methylmaleylacetate + H+  (cytosol)
   Genes: llu:AKJ09_01258 or yru:BD65_1695 or afr:AFE_2210
2. Dienelactone Hydrolase (rxn16082_c), EC 3.1.1.45
   3-Chloro-2-methylmaleylacetate + H+ -> 3-Chloro-2-methyldienelactone + H2O  (cytosol)
   Genes: llu:AKJ09_01258 or yru:BD65_1695 or afr:AFE_2210

Lipopolysaccharide biosynthesis
1. Udp-2,3-Bis(3-Hydroxytetradecanoyl)Glucosamine:2,3-Bis-(3-Hydroxytetradecanoyl)-Alpha-D-Glucosaminyl-1-Phosphate 2,3-Bis(3-Hydroxytetradecanoyl)-Glucosaminyltransferase (rxn03159_c), EC 2.4.1.182
   UDP-2,3-bis(3-hydroxytetradecanoyl)glucosamine + Lipid X <-> Lipid A disaccharide + UDP  (cytosol)
   Genes: bacc:BRDCF_p905

Butirosin and neomycin biosynthesis
1. FMN reductase (rxn13939_c), EC 1.5.1.-, 1.5.1.29, 1.5.1.38
   FMN + NADPH + H+ <-> FMNH2 + NADP  (cytosol)
   Genes: saca:FFV09_12950 or afd:Alfi_1958 or ava:Ava_2443
2. R08911 (rxn15865_c), EC 5.1.3.-
   Butirosin B <-> Butirosin A  (cytosol)
   Genes: ag:BAE07070

cyanate degradation
1. Carbonic acid hydro-lyase (rxn37640_c), EC 4.2.1.1
   H+ + H2CO3 <-> H2O + CO2  (cytosol)
   Genes: saca:FFV09_23220 or app:CAP2UW1_4334 or asip:AQUSIP_11000 or alg:AQULUS_11450

Lysine degradation
1. Crotonyl-Coa Reductase (Nad+) (rxn23000_c), EC 1.3.1.44, 1.3.8.1
   Butyryl-CoA + NAD <-> Crotonyl-CoA + NADH + H+  (cytosol)
   Genes: saca:FFV09_04460
2. glutarate-semialdehyde:NAD+ oxidoreductase (rxn01729_c), EC 1.2.1.20
   5-Oxopentanoate + H2O + NAD <-> Glutarate + NADH + 2 H+  (cytosol)
   Genes: saca:FFV09_23545

nylon-6 oligomer degradation
1. N-(6-Aminohexanoyl)-6-aminohexanoate amidohydrolase (rxn00044_c), EC 3.5.1.46
   N-(6-Aminohexanoyl)-6-aminohexanoate + H2O <-> 2 Epsilcapramine  (cytosol)
   Genes: ag:BAA05087 or arr:ARUE_c40930

pyruvate fermentation to acetate and lactate I
1. Pyruvate Dehydrogenase (rxn30418_c), EC 1.2.1.-, 1.2.1.M10, 1.2.4.1
   NAD + CoA + Pyruvate <-> NADH + CO2 + Acetyl-CoA  (cytosol)
   Genes: saca:FFV09_22580 or saca:FFV09_22575 or saca:FFV09_22585 or saca:FFV09_22570 or saca:FFV09_01080

Polyketide sugar unit biosynthesis
1. S-Adenosyl-L-Methionine:Dtdp-3-Amino-3,4,6-Trideoxy-Alpha-D-Glucopyranose 3-N,N-Dimethyltransferase (rxn03814_c), EC 2.1.1.234
   dTDP-3-amino-3,4,6-trideoxy-alpha-D-glucose + 2 S-Adenosyl-L-methionine -> dTDP-alpha-D-desosamine + 2 S-Adenosyl-homocysteine + 2 H+  (cytosol)
   Genes: aer:AERYTH_15940

C5-Branched dibasic acid metabolism
1. Itaconate--CoA ligase (ADP-forming) (rxn30152_c), EC 6.2.1.5
   Itaconate + ATP + CoA <-> Itaconyl-CoA + ADP + Phosphate  (cytosol)
   Genes: saca:FFV09_19495 or saca:FFV09_19500

superpathway of (Kdo)2-lipid A biosynthesis
1. D-Arabinose-5-Phosphate Aldose-Ketose-Isomerase (rxn32044_c), EC 5.3.1.13
   D-Ribulose5-phosphate <-> D-Arabinose5-phosphate  (cytosol)
   Genes: slt:Slit_0441

molybdenum cofactor biosynthesis
1. ATP:molybdopterin adenylyltransferase (rxn16574_c), EC 2.7.7.75
   Molybdopterin + ATP <-> 5'-O-{[({[(5aR,8R,9aR)-2-amino-4-oxo-6-sulfanyl-7-sulfido-3,5,5a,8,9a,10-hexahydro-4H-pyrano[3,2-g]pteridin-8-yl]methoxy}phosphinato)oxy]phosphinato}adenosine + PPi  (cytosol)
   Genes: saca:FFV09_16660 or saca:FFV09_21935
2. Adenylyl-Molybdopterin:Molybdate Molybdate Transferase (Amp-Forming) (rxn16583_c), EC 2.10.1.1
   Molybdate + 5'-O-{[({[(5aR,8R,9aR)-2-amino-4-oxo-6-sulfanyl-7-sulfido-3,5,5a,8,9a,10-hexahydro-4H-pyrano[3,2-g]pteridin-8-yl]methoxy}phosphinato)oxy]phosphinato}adenosine + H+ <-> Mo-molybdopterin + H2O + AMP  (cytosol)
   Genes: saca:FFV09_21925 or iva:Isova_2221 or aai:AARI_04680 or fbl:Fbal_3605

acetyl-CoA fermentation to butanoate II
1. (S)-3-Hydroxybutanoyl-CoA:NADP+ oxidoreductase (rxn03861_c), EC 1.1.1.157, 1.1.1.36
   3-Hydroxybutanoyl-CoA + NADP <-> Acetoacetyl-CoA + NADPH + H+  (cytosol)
   Genes: saca:FFV09_00555

N-Glycan biosynthesis
1. GDPmannose:dolichyl-phosphate O-beta-D-mannosyltransferase (rxn05918_c), EC 2.4.1.83
   Dolichyl phosphate + H+ + GDP-mannose <-> Dolichyl phosphate D-mannose + GDP  (cytosol)
   Genes: dfo:Dform_01114 or mag:amb1082 or mjh:JH146_0051 or fnu:FN1094 or pvn:A7sIIA15_02430 or pdl:Pyrde_0235

superpathway of seleno-compound metabolism
1. O3-Acetyl-L-serine acetate-lyase (adding hydrogen sulfide) (rxn35480_c), EC 2.5.1.47
   O-Acetyl-L-serine + Selenide <-> Selenocysteine + Acetate  (cytosol)
   Genes: saca:FFV09_10880 or sesp:BN6_39490 or pfla:Pflav_073950 or bok:DM82_5198 or saca:FFV09_20670

Isoflavonoid biosynthesis
1. 2',7-dihydroxy-4',5'-methylenedioxyisoflavone reductase (rxn38372_c), EC 1.3.1.45
   Vestitone + NADP <-> 2'-Hydroformononetin + NADPH + 2 H+  (cytosol)
   Genes: noi:FCL41_01510 or ddr:Deide_23520

Penicillin and cephalosporin biosynthesis
1. N-(5-Amino-5-Carboxypentanoyl)-L-Cysteinyl-D-Valine Synthase (rxn19004_c), EC 6.3.2.26
   L-Valine + H2O + 3 ATP + L-Cysteine + L-2-Aminoadipate -> ACV + 3 PPi + 3 AMP + 6 H+  (cytosol)
   Genes: sct:SCAT_5684 or aab:A4R43_03220 or psuu:Psuf_059700
2. Cephalosporin-C acetylhdrolase (rxn02196_c), EC 3.1.1.41
   Cephalosporin C + H2O <-> Deacetylcephalosporin C + Acetate + H+  (cytosol)
   Genes: saca:FFV09_19210

Clavulanic acid biosynthesis
1. clavulanate:NADP+ oxidoreductase (rxn14321_c)
   Clavulanate-9-aldehyde + NADPH + H+ <-> Clavulanate + NADP  (cytosol)
   Genes: svi:Svir_33490

enterobacterial common antigen biosynthesis
1. Udp-N-Acetyl-D-Glucosamine:Undecaprenyl-Phosphate N-Acetyl-D-Glucosamine Phosphotransferase (rxn08040_c), EC 2.7.8.33
   UDP-N-acetylglucosamine + Undecaprenylphosphate <-> Undecaprenyl diphospho N-acetyl-glucosamine + UMP  (cytosol)
   Genes: saca:FFV09_07270 or bun:Bun01g_12450 or saca:FFV09_08405

Biosynthesis of ansamycins
1. 1-deoxy-1-imino-D-erythrose 4-phosphate synthase (rxn38499_c), EC 2.2.1.1
   Aminofructose 6-phosphate + ribose-5-phosphate <-> Iminoerythrose 4-phosphate + Sedoheptulose7-phosphate  (cytosol)
   Genes: saca:FFV09_17175 or apv:Apar_0129

Carbon fixation in photosynthetic organisms
1. Transketolase, Putative (rxn31366_c), EC 2.2.1.1
   D-fructose-6-phosphate + Glyceraldehyde3-phosphate <-> D-Erythrose4-phosphate + D-Xylulose5-phosphate  (cytosol)
   Genes: saca:FFV09_17175 or apv:Apar_0129
2. Sedoheptulose 1,7-Bisphosphate D-Glyceraldehyde-3-Phosphate-Lyase (rxn31868_c), EC 4.1.2.-, 4.1.2.13
   Glycerone-phosphate + D-Erythrose4-phosphate <-> Sedoheptulose 1,7-bisphosphate  (cytosol)
   Genes: saca:FFV09_14745 or saca:FFV09_11125

Phosphonate and phosphinate metabolism
1. acetyl-CoA:demethylphosphinothricin N-acetyltransferase (rxn14043_c), EC 2.3.1.-, 2.3.1.183
   Demethylphosphinothricin + Acetyl-CoA <-> CoA + H+ + N-Adpt  (cytosol)
   Genes: svc:STVA_27230 or strc:AA958_19955 or mmw:Mmwyl1_0488
2. N-acetyldemethylphosphinothricin:L-alanine:L-alanine ligase(AMP-forming) (rxn13979_c)
   N-Adpt + H2O + 3 ATP + 2 L-Alanine <-> N-Acetyldemethylphosphinothricin tripeptide + 3 PPi + 3 AMP + 6 H+  (cytosol)
   Genes: ag:CAJ14039

superpathway of cytosolic glycolysis (plants), pyruvate dehydrogenase and TCA cycle
1. 2-Oxoglutarate dehydrogenase complex (rxn17745_c), EC 1.2.1.M9, 1.2.4.2, 1.8.1.4
   NAD + CoA + 2-Oxoglutarate <-> NADH + CO2 + Succinyl-CoA  (cytosol)
   Genes: saca:FFV09_20050 or saca:FFV09_22570 or saca:FFV09_01080 or saca:FFV09_20055

base-degraded thiamine salvage
1. 4-amino-5-aminomethyl-2-methylpyrimidine aminohydrolase (rxn16839_c), EC 3.5.99.2
   NH3 + Toxopyrimidine -> (4-amino-2-methylpyrimidin-5-yl)methanaminium + H2O + H+  (cytosol)
   Genes: saca:FFV09_16040

glycerol degradation V
1. Phosphoenolpyruvate:glycerone phosphotransferase (rxn00745_c), EC 2.7.1.121
   Phosphoenolpyruvate + Glycerone -> Pyruvate + Glycerone-phosphate  (cytosol)
   Genes: plap:EAO79_14435 or ara:Arad_7536 or tpro:Ga0080559_TMP3676 or hea:HL652_07105

ribose phosphorylation
1. D-Ribose Pyranase (rxn11775_c), EC 5.-.-.-, 5.4.99.-, 5.4.99.62
   Ribose <-> beta-D-Ribofuranose  (cytosol)
   Genes: saca:FFV09_04930

trehalose degradation I (low osmolarity)
1. R06113 (rxn15074_c), EC 3.2.1.122, 3.2.1.93
   H2O + Trehalose 6-phosphate <-> beta-D-Glucose + beta-D-Glucose 6-phosphate  (cytosol)
   Genes: saca:FFV09_21120

Steroid degradation
1. Androsta-1,4-Diene-3,17-Dione,Nadh:Oxygen Oxidoreductase (9Alpha-Hydroxylating) (rxn16701_c), EC 1.14.13.142
   1,4-Androstadiene-3,17-dione + NADH + O2 + H+ -> 9alpha-Hydroxyandrosta-1,4-diene-3,17-dione + H2O + NAD  (cytosol)
   Genes: gmr:GmarT_59890
2. Cholesterol:Nad+ 3-Oxidoreductase (rxn16758_c), EC 1.1.1.145, 5.3.3.1
   Cholesterol + NAD <-> Cholestenone + NADH + H+  (cytosol)
   Genes: kbs:EPA93_33540

beta-alanine biosynthesis II
1. Propionate--Coa Ligase (rxn28089_c), EC 6.2.1.1, 6.2.1.17
   ATP + CoA + Propionate -> PPi + AMP + H+ + Propionyl-CoA  (cytosol)
   Genes: saca:FFV09_21025 or saca:FFV09_23560

Biosynthesis of siderophore group nonribosomal peptides
1. Isochorismate Pyruvate-Lyase (Salicylate-Forming) (rxn04454_c), EC 4.2.99.21
   Isochorismate -> Pyruvate + SALC  (cytosol)
   Genes: amr:AM1_2333

Tetracycline biosynthesis
1. 6-methylpretetramide,NADPH:oxygen oxidoreductase (4-hydroxylating) (rxn14053_c), EC 1.14.-.-, 1.14.13.232
   6-Methylpretetramide + NADPH + O2 + H+ -> 4-Hydroxy-6-methylpretetramide + H2O + NADP  (cytosol)
   Genes: sgs:AVL59_46200

Glycosphingolipid biosynthesis - ganglio series
1. N-Acetyl-D-galactosaminyl-(N-acetylneuraminyl)-D-galactosyl-D- glucosylceramide N-acetylhexosaminohydrolase (rxn15478_c), EC 3.2.1.52
   GM2 + H2O <-> N-Acetyl-beta-D-galactosamine + GM3  (cytosol)
   Genes: saca:FFV09_06055 or fbe:FF125_09250 or pchi:PC41400_19405

unsaturated, even numbered fatty acid beta-oxidation
1. Atech2 (rxn32636_c), EC 4.2.1.119, 4.2.1.17, 4.2.1.55
   3-Hydroxybutanoyl-CoA <-> H2O + Crotonyl-CoA  (cytosol)
   Genes: dex:HWD60_13890

citrate lyase activation
1. Atp:3'-Dephospho-Coa 5-Triphosphoribosyltransferase (rxn09320_c), EC 2.4.2.52, 2.7.8.25
   ATP + Dephospho-CoA <-> 2'-(5''-triphosphoribosyl)-3'-dephospho-CoA + Adenine  (cytosol)
   Genes: auh:AWM75_07060

Geraniol degradation
1. 3-hydroxy-5-methylhex-4-enoyl-CoA:NAD+ oxidoreductase (rxn07883_c), EC 1.1.1.35
   3-Hydroxy-5-methylhex-4-enoyl-CoA + NAD <-> 5-Methyl-3-oxo-4-hexenoyl-CoA + NADH + H+  (cytosol)
   Genes: saca:FFV09_22200

Ether lipid metabolism
1. R07385 (rxn33140_c), EC 3.1.4.4
   Plasmenylethanolamine + H2O <-> 2-Acyl-1-(1-alkenyl)-sn-glycero-3-phosphate + H+ + Aminoethanol  (cytosol)
   Genes: jaj:EKL02_12380 or brad:BF49_6978

Carbon fixation pathways in prokaryotes
1. Propanoyl-Coa:Nadp+ 2-Oxidoreductase, Nucleus (rxn35427_c), EC 1.3.1.-, 1.3.1.84
   NADP + Propionyl-CoA <-> NADPH + H+ + Acrylyl-CoA  (cytosol)
   Genes: saca:FFV09_19960
2. Nadh-Dependent Fumarate Reductase (rxn27866_c), EC 1.3.1.6
   NAD + Succinate <-> NADH + H+ + Fumarate  (cytosol)
   Genes: aae:aq_835

S-methyl-5'-thioadenosine degradation III
1. S-Methyl-5'-Thioadenosine Amidohydrolase (rxn16503_c), EC 3.5.4.31
   H2O + H+ + 5-Methylthioadenosine <-> 5'-Deoxy-5'-methylthioinosine + NH3  (cytosol)
   Genes: saca:FFV09_00575

Xylene degradation
1. 4-Methylcatechol:oxygen 2,3-oxidoreductase(decyclizing) (rxn03607_c), EC 1.13.11.2
   O2 + 4-Methylcatechol -> 2-Hydroxy-5-methyl-cis,cis-muconic semialdehyde + H+  (cytosol)
   Genes: saca:FFV09_19215
2. 3-Methylcatechol:oxygen 2,3-oxidoreductase(decyclizing) (rxn02861_c), EC 1.13.11.2
   O2 + 3-Methylcatechol -> 2-Hydroxy-6-oxo-hept-2,4-dienoate + H+  (cytosol)
   Genes: saca:FFV09_19215

Synthesis and degradation of ketone bodies
1. Hydroxymethylglutaryl Coa Synthase, Mitochondrial (rxn30395_c), EC 2.3.3.10, 4.1.3.5
   H2O + Acetyl-CoA + Acetoacetyl-CoA -> CoA + H+ + HMG-CoA  (cytosol)
   Genes: thf:MA03_05705

Biosynthesis of type II polyketide products
1. R09354 (rxn16195_c)
   Plicamycin -> 4'-keto-mithramycin + 2 H+  (cytosol)
   Genes: ag:CAK50787

Flavone and flavonol biosynthesis
1. beta-D-glucuronoside glucuronosohydrolase (rxn15725_c), EC 3.2.1.31
   Luteolin 7-O-[beta-D-glucuronosyl-(1->2)-beta-D-glucuronide]-4'-O-beta-D- glucuronide + H2O <-> Luteolin 7-O-beta-D-diglucuronide + beta-D-Glucuronic acid  (cytosol)
   Genes: saca:FFV09_21090

poly(ribitol phosphate) wall teichoic acid biosynthesis I (B. subtilis)
1. Udp-N-Acetyl-D-Mannosamine:N-Acetyl-Beta-D-Glucosaminyldiphosphoundecaprenol Beta-1,4-N-Acetylmannosaminyltransferase (rxn03852_c), EC 2.4.1.187
   Undecaprenyl diphospho N-acetyl-glucosamine + UDP-N-acetyl-D-mannosamine <-> N-Acetyl-beta-D-mannosaminyl-1,4-N-acetyl-D- glucosaminyldiphosphoundecaprenol + UDP  (cytosol)

Monoterpenoid biosynthesis
1. Geranyl-Diphosphate Diphosphate-Lyase [Cyclizing, (-)-Endo-Fenchol-Forming] (rxn01467_c), EC 4.2.3.10
   H2O + Geranyldiphosphate <-> Fenchyl alcohol + PPi + H+  (cytosol)

mevalonate pathway II (archaea)
1. phosphomevalonate decarboxylase (rxn20838_c)
   H+ + 5-phosphomevalonate -> Isopentenyl phosphate + H2O + CO2  (cytosol)

rubber biosynthesis
1. Farnesyl Diphosphate:Isopentenyl Diphosphate Farnesyl Cistransferase (rxn03843_c), EC 2.5.1.-
   Isopentenyldiphosphate + Farnesyldiphosphate -> trans,trans,cis-Geranylgeranyl diphosphate + PPi + H+  (cytosol)

nitrogen fixation I (ferredoxin)
1. NITROGENASE-RXN (rxn20289_c), EC 1.18.6.1
   8 Reduced-ferredoxins + 16 H2O + 16 ATP + N2 <-> 8 Oxidized-ferredoxins + 16 ADP + 16 Phosphate + 2 NH3 + 6 H+ + H2  (cytosol)

nitrate reduction I (denitrification)
1. Trans-Rxn0-239.Cp (rxn09004_c)
   Nitrite [extracellular] + Nitrate [extracellular] <-> Nitrite [cytosol] + Nitrate [cytosol]

L-lysine biosynthesis I
1. L-Aspartate-4-Semialdehyde Hydro-Lyase (Adding Pyruvate And Cyclizing) (rxn01644_c), EC 4.2.1.52
   Pyruvate + L-Aspartate4-semialdehyde -> Dihydrodipicolinate + 2 H2O + H+  (cytosol)

iron reduction and absorption
1. RXN-9458.ce (rxn25583_c)
   2 Fe2+ [extracellular] <-> 2 Fe2+ [cytosol]

superpathway of fatty acid biosynthesis initiation (E. coli)
1. MALONYL-ACPDECARBOX-RXN (rxn27984_c), EC 2.3.1.-, 2.3.1.41, 4.1.1.-
   Malonyl-acyl-carrierprotein- <-> CO2 + Acetyl-ACP  (cytosol)

L-methionine biosynthesis IV (archaea)
1. rxn41427_c, EC 2.8.1.m
   3 H+ + H2S + L-Aspartate4-semialdehyde + 2 Reduced-ferredoxins <-> H2O + Homocysteine + 2 Oxidized-ferredoxins  (cytosol)

capsaicin biosynthesis
1. RXN-8926 (rxn25238_c)
   3 H2O + H+ + Isobutyryl-CoA + 2 Malonyl-acyl-carrierprotein- <-> (E)-8-methyl-6-nonenoate + 4 O2 + CoA + 2 ACP  (cytosol)
2. rxn41088_c
   9 NADPH + 8 H+ + Isobutyryl-CoA + 2 Malonyl-acyl-carrierprotein- <-> 5 H2O + 9 NADP + CoA + 2 ACP + (E)-8-methyl-6-nonenoate  (cytosol)